A KEGG organism pathway
Organism: Polyodon spathula (Mississippi paddlefish) (Eukaryotes > Animals > Fishes > other Actinopterygii)
Derived from the reference map by orthology, which does not show that the pathway is active here.

Reaction sequence 1
1. Palmitoyl-CoA => 3-Dehydrosphinganine. Palmitoyl-CoA + L-Serine <=> 3-Dehydrosphinganine + CoA + CO2 (R01281, EC 2.3.1.50). Catalysed by serine palmitoyltransferase: 121302219, 121315682, sptlc3 (121317226), 121324693, 121324837, 121330330.
2. 3-Dehydrosphinganine => Sphinganine. Sphinganine + NADP+ <=> 3-Dehydrosphinganine + NADPH + H+ (R02978, EC 1.1.1.102). Catalysed by 3-dehydrosphinganine reductase: 121310457, 121313100, 121314580.
3. Sphinganine => Dihydroceramide. Acyl-CoA + Sphinganine <=> CoA + Dihydroceramide (R06517, EC 2.3.1.291, 2.3.1.297, 2.3.1.298, 2.3.1.299). Catalysed by sphingoid base N-stearoyltransferase: 121300765, 121301527; sphingoid base N-palmitoyltransferase: 121301802, cers5 (121308831), 121321532, 121323660; very-long-chain ceramide synthase: 121301462, 121301626, 121306918, 121306924; very-long-chain ceramide synthase / ultra-long-chain ceramide synthase: cers3a (121295084), 121299274.
4. Dihydroceramide => N-Acylsphingosine. Dihydroceramide + 2 Ferrocytochrome b5 + Oxygen + 2 H+ <=> N-Acylsphingosine + 2 Ferricytochrome b5 + 2 H2O (R06519, EC 1.14.19.17). Catalysed by sphingolipid 4-desaturase/C4-monooxygenase: 121315679, 121316759, 121324274, 121329567.
5. N-Acylsphingosine => Sphingosine. N-Acylsphingosine + H2O <=> Fatty acid + Sphingosine (R01494, EC 3.5.1.23). Catalysed by alkaline ceramidase: 121300866, 121301352, acer2 (121321693); acid ceramidase: 121298468, 121320379; neutral ceramidase: asah2 (121322399).

Reaction sequence 2
1. N-Acylsphingosine => Glucosylceramide. UDP-glucose + N-Acylsphingosine <=> UDP + Glucosylceramide (R01497, EC 2.4.1.80). Catalysed by ceramide glucosyltransferase: 121303343, 121314728.
2. Glucosylceramide => Lactosylceramide. Glucosylceramide + UDP-alpha-D-galactose <=> Lactosylceramide + UDP (R03354, EC 2.4.1.274). Catalysed by beta-1,4-galactosyltransferase 6: 121313482, 121314428; beta-1,4-galactosyltransferase 5: 121298219, b4galt5 (121319320).

Reaction sequence 3
1. Sphingosine => Sphingosine 1-phosphate. Sphingosine + ATP <=> Sphingosine 1-phosphate + ADP (R01926, EC 2.7.1.91). Catalysed by sphingosine kinase: 121296560, sphk2 (121302056).
2. Sphingosine 1-phosphate => Ethanolamine phosphate. Sphingosine 1-phosphate <=> Ethanolamine phosphate + Hexadecenal (R06516, EC 4.1.2.27). Catalysed by sphinganine-1-phosphate aldolase: sgpl1 (121326248).

Reaction sequence 4
1. N-Acylsphingosine => Galactosylceramide. UDP-alpha-D-galactose + N-Acylsphingosine <=> UDP + Galactosylceramide (R01500, EC 2.4.1.47). Catalysed by ceramide galactosyltransferase: 121295410, 121322782.
2. Galactosylceramide => Sulfatide. 3'-Phosphoadenylyl sulfate + Galactosylceramide <=> Adenosine 3',5'-bisphosphate + Sulfatide (R04017, EC 2.8.2.11). Catalysed by galactosylceramide sulfotransferase: 121307681, 121307743.
3. New starting compound: 1-Alkyl-2-acylglycerol => Galactosyl-1-alkyl-2-acylglycerol. 1-Alkyl-2-acylglycerol + UDP-alpha-D-galactose <=> Galactosyl-1-alkyl-2-acylglycerol + UDP (R10804, EC 2.4.1.47). Catalysed by ceramide galactosyltransferase: 121295410, 121322782.
4. Galactosyl-1-alkyl-2-acylglycerol => Seminolipid. 3'-Phosphoadenylyl sulfate + Galactosyl-1-alkyl-2-acylglycerol <=> Adenosine 3',5'-bisphosphate + Seminolipid (R10805, EC 2.8.2.11). Catalysed by galactosylceramide sulfotransferase: 121307681, 121307743.

Further reactions
* Dihydroceramide => Sphinganine. Dihydroceramide + H2O <=> Fatty acid + Sphinganine (R06518, EC 3.5.1.23). Catalysed by dihydroceramidase: acer3 (121307994); acid ceramidase: 121298468, 121320379; neutral ceramidase: asah2.
* Sphinganine => Sphinganine 1-phosphate. ATP + Sphinganine <=> ADP + Sphinganine 1-phosphate (R02976, EC 2.7.1.91). Catalysed by sphingosine kinase: 121296560, sphk2.
* Sphinganine 1-phosphate => Ethanolamine phosphate. Sphinganine 1-phosphate <=> Ethanolamine phosphate + Hexadecanal (R02464, EC 4.1.2.27). Catalysed by sphinganine-1-phosphate aldolase: sgpl1.
* Sphinganine 1-phosphate => Sphinganine. Sphinganine 1-phosphate + H2O <=> Sphinganine + Orthophosphate (R06520, EC 3.1.3.4). Catalysed by phospholipid phosphatase: 121300970, plpp1a (121304039), ppap2d (121304480), 121309578, 121314231, 121326438, 121331164; sphingosine-1-phosphate phosphotase 2: 121323448, sgpp2 (121326801).
* Phytoceramide => Phytosphingosine. Phytoceramide + H2O <=> Fatty acid + Phytosphingosine (R06528, EC 3.5.1.23). Catalysed by acid ceramidase: 121298468, 121320379; neutral ceramidase: asah2.
* N-Acylsphingosine => Ceramide 1-phosphate. ATP + N-Acylsphingosine <=> ADP + Ceramide 1-phosphate (R01495, EC 2.7.1.138). Catalysed by ceramide kinase: 121318341, 121319754, zgc:158263 (121329110).
* Ceramide 1-phosphate => N-Acylsphingosine. Ceramide 1-phosphate + H2O <=> N-Acylsphingosine + Orthophosphate (R06522, EC 3.1.3.4). Catalysed by phospholipid phosphatase: 121300970, plpp1a, ppap2d, 121309578, 121314231, 121326438, 121331164; sphingosine-1-phosphate phosphotase 2: 121323448, sgpp2.
* Galactosylceramide => N-Acylsphingosine. Galactosylceramide + H2O <=> D-Galactose + N-Acylsphingosine (R03617, EC 3.2.1.46). Catalysed by galactosylceramidase: 121330306.
* Sphingomyelin => N-Acylsphingosine. Sphingomyelin + H2O <=> N-Acylsphingosine + Choline phosphate (R02541, EC 3.1.4.12). Catalysed by sphingomyelin phosphodiesterase: smpd1 (121320433); sphingomyelin phosphodiesterase 2: 121299689, 121300164; sphingomyelin phosphodiesterase 3: 121296005, smpd5 (121313673), 121326210; sphingomyelin phosphodiesterase 4: 121297371, 121300111; ectonucleotide pyrophosphatase/phosphodiesterase family member 7: 121295456, 121296248, zgc:153896 (121300493).
* N-Acylsphingosine <=> Sphingomyelin. N-Acylsphingosine + Phosphatidylcholine <=> Sphingomyelin + 1,2-Diacyl-sn-glycerol (R08969, EC 2.7.8.27). Catalysed by sphingomyelin synthase / ceramide phosphoethanolamine synthase / phosphatidylethanolamine phospholipase C: 121296427, sgms2a (121321796), 121321862, 121325582.
* N-Acylsphingosine => Ceramide phosphoethanolamine. Phosphatidylethanolamine + N-Acylsphingosine <=> Ceramide phosphoethanolamine + 1,2-Diacyl-sn-glycerol (R13541, EC 2.7.8.48). Catalysed by sphingomyelin synthase / ceramide phosphoethanolamine synthase / phosphatidylethanolamine phospholipase C: 121296427, sgms2a, 121321862, 121325582.
* Digalactosylceramide => Galactosylceramide. Digalactosylceramide + H2O <=> Galactosylceramide + D-Galactose (R04019, EC 3.2.1.22). Catalysed by alpha-galactosidase: 121295539, 121326706.
* Sulfatide => Galactosylceramide. Sulfatide + H2O <=> Galactosylceramide + Sulfate (R04856, EC 3.1.6.8). Catalysed by arylsulfatase A: arsa (121318215).
* Digalactosylceramide => Digalactosylceramide sulfate. 3'-Phosphoadenylyl sulfate + Digalactosylceramide <=> Adenosine 3',5'-bisphosphate + Digalactosylceramide sulfate (R05105, EC 2.8.2.11). Catalysed by galactosylceramide sulfotransferase: 121307681, 121307743.
* Sphingosine => N-Acylsphingosine. Acyl-CoA + Sphingosine <=> CoA + N-Acylsphingosine (R01496, EC 2.3.1.291, 2.3.1.297, 2.3.1.298, 2.3.1.299). Catalysed by sphingoid base N-stearoyltransferase: 121300765, 121301527; sphingoid base N-palmitoyltransferase: 121301802, cers5, 121321532, 121323660; very-long-chain ceramide synthase: 121301462, 121301626, 121306918, 121306924; very-long-chain ceramide synthase / ultra-long-chain ceramide synthase: cers3a, 121299274.
* Sphingosine => Psychosine. UDP-alpha-D-galactose + Sphingosine <=> UDP + Psychosine (R01928, EC 2.4.1.47). Catalysed by ceramide galactosyltransferase: 121295410, 121322782.
* Psychosine => Sphingosine. Psychosine + H2O <=> D-Galactose + Sphingosine (R13179, EC 3.2.1.46). Catalysed by galactosylceramidase: 121330306.
* Glucosylceramide => N-Acylsphingosine. Glucosylceramide + H2O <=> D-Glucose + N-Acylsphingosine (R01498, EC 3.2.1.45). Catalysed by glucosylceramidase: gba1 (121307012); non-lysosomal glucosylceramidase: gba2 (121294674).
* Lactosylceramide => Glucosylceramide. Lactosylceramide + H2O <=> Glucosylceramide + D-Galactose (R03355, EC 3.2.1.23). Catalysed by beta-galactosidase: glb1 (121314791).
* Lactosylceramide => Lactosylceramide sulfate. 3'-Phosphoadenylyl sulfate + Lactosylceramide <=> Adenosine 3',5'-bisphosphate + Lactosylceramide sulfate (R12960, EC 2.8.2.11). Catalysed by galactosylceramide sulfotransferase: 121307681, 121307743.
* Lactosylceramide sulfate => Lactosylceramide. Lactosylceramide sulfate + H2O <=> Lactosylceramide + Sulfate (R12961, EC 3.1.6.8). Catalysed by arylsulfatase A: arsa.
* Lactosylceramide sulfate => Gangliotriaosylceramide-II3 sulfate. UDP-N-acetyl-D-galactosamine + Lactosylceramide sulfate <=> UDP + Gangliotriaosylceramide-II3 sulfate (R12962, EC 2.4.1.92). Catalysed by (N-Acetylneuraminyl)-galactosylglucosylceramide N-acetylgalactosaminyltransferase: b4galnt1b (121308998).
* Gangliotriaosylceramide-II3 sulfate => Lactosylceramide sulfate. Gangliotriaosylceramide-II3 sulfate + H2O <=> Lactosylceramide sulfate + N-Acetyl-D-galactosamine (R12963, EC 3.2.1.52). Catalysed by hexosaminidase: 121294883, 121299181, hexb (121305399).
* Sphingosine 1-phosphate => Sphingosine. Sphingosine 1-phosphate + H2O <=> Sphingosine + Orthophosphate (R06521, EC 3.1.3.4). Catalysed by phospholipid phosphatase: 121300970, plpp1a, ppap2d, 121309578, 121314231, 121326438, 121331164; sphingosine-1-phosphate phosphotase 2: 121323448, sgpp2.
* GM4 => Galactosylceramide. Galactosylceramide + N-Acetylneuraminate <=> GM4 + H2O (R04018, EC 3.2.1.18). Catalysed by sialidase-1: neu1 (121298685); sialidase-2/3/4: 121302853, neu4 (121327336).
* Globoside => alpha-D-Galactosyl-(1->4)-beta-D-galactosyl-(1->4)-beta-D-glucosyl-(1<->1)-ceramide. alpha-D-Galactosyl-(1->4)-beta-D-galactosyl-(1->4)-beta-D-glucosyl-(1<->1)-ceramide + N-Acetyl-D-galactosamine <=> Globoside + H2O (R04184, EC 3.2.1.52). Catalysed by hexosaminidase: 121294883, 121299181, hexb.
* alpha-D-Galactosyl-(1->4)-beta-D-galactosyl-(1->4)-beta-D-glucosyl-(1<->1)-ceramide => Lactosylceramide. alpha-D-Galactosyl-(1->4)-beta-D-galactosyl-(1->4)-beta-D-glucosyl-(1<->1)-ceramide + H2O <=> D-Galactose + Lactosylceramide (R03618, EC 3.2.1.22). Catalysed by alpha-galactosidase: 121295539, 121326706.
* D-Galactosyl-N-acetyl-D-galactosaminyl-(N-acetylneuraminyl)-D-galactosyl-D-glucosylceramide => N-Acetyl-D-galactosaminyl-(N-acetylneuraminyl)-D-galactosyl-D-glucosylceramide. D-Galactosyl-N-acetyl-D-galactosaminyl-(N-acetylneuraminyl)-D-galactosyl-D-glucosylceramide + H2O <=> N-Acetyl-D-galactosaminyl-(N-acetylneuraminyl)-D-galactosyl-D-glucosylceramide + D-Galactose (R04633, EC 3.2.1.23). Catalysed by beta-galactosidase: glb1.
* N-Acetyl-D-galactosaminyl-(N-acetylneuraminyl)-D-galactosyl-D-glucosylceramide => GM3. N-Acetyl-D-galactosaminyl-(N-acetylneuraminyl)-D-galactosyl-D-glucosylceramide + H2O <=> GM3 + N-Acetyl-D-galactosamine (R04586, EC 3.2.1.52). Catalysed by hexosaminidase: 121294883, 121299181, hexb.
* GM3 => Lactosylceramide. Lactosylceramide + N-Acetylneuraminate <=> GM3 + H2O (R03491, EC 3.2.1.18). Catalysed by sialidase-1: neu1; sialidase-2/3/4: 121302853, neu4.
* GA1 => GA2. GA1 + H2O <=> GA2 + D-Galactose (R05112, EC 3.2.1.23). Catalysed by beta-galactosidase: glb1.
* GA2 => Lactosylceramide. GA2 + H2O <=> Lactosylceramide + N-Acetyl-D-galactosamine (R03492, EC 3.2.1.52). Catalysed by hexosaminidase: 121294883, 121299181, hexb.
* D-Glucosylsphingosine => Sphingosine. D-Glucosylsphingosine + H2O <=> D-Glucose + Sphingosine (R13178, EC 3.2.1.45). Catalysed by glucosylceramidase: gba1; non-lysosomal glucosylceramidase: gba2.

Other genes on the map
* 121325641: prosaposin-like isoform X1 [K12382]
* 121297273: ganglioside GM2 activator-like [K12383]

The pathway described above: Sphingolipid metabolism - Polyodon spathula (Mississippi paddlefish)
KEGG pathway pspa00600
Class: Metabolism > Lipid metabolism

Modules complete in this genome
* Lactosylceramide biosynthesis (M00066)
* Sphingosine biosynthesis (M00099)
* Sphingosine degradation (M00100)
* Sulfoglycolipids biosynthesis, ceramide/1-alkyl-2-acylglycerol => sulfatide/seminolipid (M00067)
* Ceramide biosynthesis (M00094)
